Regulon: Cagra.0820s0003 targets (part 3 of 4)
Species: Capsella grandiflora
Database: PlantRegMap
Method: promoter scan with the factor's binding motif, no further support

Genes with the motif in their promoter, continued:
Cagra.1671s0046, Cagra.1671s0048, Cagra.1671s0050, Cagra.1671s0052, Cagra.1671s0053, Cagra.1671s0060, Cagra.1671s0061, Cagra.1671s0065, Cagra.1671s0073, Cagra.1671s0076, Cagra.1671s0078, Cagra.1671s0079, Cagra.1671s0084, Cagra.1671s0085, Cagra.1671s0090, Cagra.1671s0091, Cagra.1671s0092, Cagra.1671s0094, Cagra.1671s0095, Cagra.1671s0099, Cagra.1671s0112, Cagra.1671s0115, Cagra.1671s0116, Cagra.1671s0119, Cagra.1671s0120,
Cagra.1671s0122, Cagra.1671s0131, Cagra.1671s0134, Cagra.1671s0139, Cagra.1671s0141, Cagra.1671s0150, Cagra.1671s0152, Cagra.1671s0154, Cagra.1671s0157, Cagra.1671s0159, Cagra.1671s0165, Cagra.1671s0166, Cagra.1671s0167, Cagra.1671s0174, Cagra.1671s0175, Cagra.1671s0180, Cagra.1671s0182, Cagra.1671s0185, Cagra.1671s0189, Cagra.1671s0192, Cagra.1671s0200, Cagra.1671s0209, Cagra.1671s0210, Cagra.1671s0211, Cagra.1671s0212,
Cagra.1671s0213, Cagra.1671s0215, Cagra.1671s0225, Cagra.1671s0227, Cagra.1671s0232, Cagra.1671s0235, Cagra.1671s0245, Cagra.1671s0246, Cagra.1671s0251, Cagra.1671s0261, Cagra.1671s0263, Cagra.1671s0269, Cagra.1671s0274, Cagra.1671s0283, Cagra.1671s0285, Cagra.1671s0286, Cagra.1671s0287, Cagra.1671s0294, Cagra.1671s0295, Cagra.1671s0298, Cagra.1671s0302, Cagra.1671s0303, Cagra.1671s0307, Cagra.1671s0308, Cagra.1671s0316,
Cagra.1671s0324, Cagra.1671s0325, Cagra.1671s0327, Cagra.1671s0331, Cagra.1671s0340, Cagra.1671s0342, Cagra.1671s0343, Cagra.1671s0344, Cagra.1671s0355, Cagra.1671s0356, Cagra.1671s0367, Cagra.1671s0369, Cagra.1671s0372, Cagra.1671s0373, Cagra.1671s0379, Cagra.1671s0380, Cagra.1671s0386, Cagra.1671s0394, Cagra.1671s0396, Cagra.1671s0398, Cagra.1671s0400, Cagra.1671s0401, Cagra.1671s0406, Cagra.1671s0407, Cagra.16749s0001,
Cagra.1674s0003, Cagra.16763s0001, Cagra.16771s0001, Cagra.16778s0001, Cagra.1681s0005, Cagra.1681s0006, Cagra.1681s0008, Cagra.1681s0009, Cagra.1681s0015, Cagra.1681s0023, Cagra.1681s0026, Cagra.1681s0027, Cagra.1681s0029, Cagra.1681s0030, Cagra.1681s0032, Cagra.1681s0038, Cagra.1681s0045, Cagra.1681s0046, Cagra.1681s0048, Cagra.1681s0057, Cagra.1681s0058, Cagra.1681s0061, Cagra.16896s0001, Cagra.16902s0002, Cagra.16943s0005,
Cagra.1695s0002, Cagra.1695s0012, Cagra.1695s0013, Cagra.1695s0019, Cagra.1695s0021, Cagra.1695s0025, Cagra.1695s0029, Cagra.1696s0002, Cagra.1696s0005, Cagra.1696s0007, Cagra.1696s0017, Cagra.1696s0041, Cagra.1699s0002, Cagra.1702s0002, Cagra.1704s0003, Cagra.1707s0003, Cagra.1707s0004, Cagra.1707s0008, Cagra.1707s0011, Cagra.1707s0015, Cagra.1707s0016, Cagra.1707s0021, Cagra.1714s0005, Cagra.1714s0008, Cagra.17175s0002,
Cagra.1718s0011, Cagra.1718s0016, Cagra.1718s0019, Cagra.1718s0020, Cagra.17198s0001, Cagra.1721s0007, Cagra.1725s0008, Cagra.1725s0010, Cagra.1725s0014, Cagra.1725s0017, Cagra.1725s0022, Cagra.1725s0023, Cagra.1725s0024, Cagra.1725s0025, Cagra.1725s0035, Cagra.1725s0038, Cagra.1725s0039, Cagra.1725s0040, Cagra.1725s0044, Cagra.1725s0047, Cagra.1725s0050, Cagra.1725s0053, Cagra.1725s0056, Cagra.1725s0062, Cagra.1725s0063,
Cagra.1725s0067, Cagra.1725s0076, Cagra.1725s0080, Cagra.1725s0081, Cagra.1725s0086, Cagra.1725s0088, Cagra.1725s0090, Cagra.1725s0094, Cagra.1725s0096, Cagra.1725s0099, Cagra.1725s0103, Cagra.1725s0105, Cagra.1725s0106, Cagra.1725s0113, Cagra.1725s0116, Cagra.1725s0117, Cagra.1725s0120, Cagra.1725s0127, Cagra.1725s0130, Cagra.1725s0132, Cagra.1725s0133, Cagra.1725s0134, Cagra.1725s0136, Cagra.1725s0137, Cagra.1725s0139,
Cagra.1725s0141, Cagra.17264s0001, Cagra.17308s0002, Cagra.17308s0005, Cagra.1735s0003, Cagra.1735s0008, Cagra.17390s0002, Cagra.1742s0008, Cagra.1742s0011, Cagra.1742s0013, Cagra.1742s0015, Cagra.1742s0016, Cagra.1742s0024, Cagra.1742s0026, Cagra.1742s0027, Cagra.1742s0032, Cagra.1742s0042, Cagra.1744s0001, Cagra.1744s0003, Cagra.1744s0004, Cagra.1744s0007, Cagra.1744s0008, Cagra.1744s0009, Cagra.1744s0024, Cagra.1750s0004,
Cagra.1757s0005, Cagra.1757s0006, Cagra.1757s0010, Cagra.1757s0011, Cagra.1757s0017, Cagra.1757s0018, Cagra.1757s0020, Cagra.1761s0002, Cagra.1761s0005, Cagra.1761s0007, Cagra.17706s0001, Cagra.17706s0002, Cagra.1772s0001, Cagra.1772s0003, Cagra.1772s0005, Cagra.1772s0007, Cagra.1772s0008, Cagra.1772s0014, Cagra.1772s0015, Cagra.1772s0024, Cagra.1772s0025, Cagra.1777s0002, Cagra.1777s0003, Cagra.1777s0005, Cagra.1777s0006,
Cagra.1777s0011, Cagra.1777s0017, Cagra.1777s0018, Cagra.1777s0029, Cagra.1777s0033, Cagra.1777s0040, Cagra.1777s0041, Cagra.1777s0043, Cagra.17828s0001, Cagra.17854s0002, Cagra.17899s0002, Cagra.17899s0003, Cagra.17899s0004, Cagra.17927s0001, Cagra.17927s0002, Cagra.17927s0004, Cagra.17944s0002, Cagra.1796s0004, Cagra.1796s0007, Cagra.18025s0001, Cagra.18069s0001, Cagra.18092s0001, Cagra.1809s0002, Cagra.1809s0003, Cagra.18121s0008,
Cagra.18121s0014, Cagra.18223s0001, Cagra.1822s0002, Cagra.1822s0008, Cagra.1822s0015, Cagra.1822s0016, Cagra.1822s0017, Cagra.1822s0018, Cagra.1822s0022, Cagra.1822s0026, Cagra.1822s0027, Cagra.1822s0031, Cagra.1822s0032, Cagra.1822s0035, Cagra.1822s0038, Cagra.1822s0040, Cagra.1822s0044, Cagra.1822s0047, Cagra.1822s0050, Cagra.1822s0052, Cagra.1822s0055, Cagra.1822s0056, Cagra.1822s0059, Cagra.1822s0060, Cagra.1822s0065,
Cagra.1822s0067, Cagra.1822s0075, Cagra.1822s0078, Cagra.1822s0087, Cagra.1822s0092, Cagra.18315s0003, Cagra.18315s0005, Cagra.18315s0007, Cagra.1838s0002, Cagra.1838s0012, Cagra.1838s0025, Cagra.1838s0028, Cagra.1838s0033, Cagra.1838s0039, Cagra.1838s0044, Cagra.1838s0046, Cagra.18412s0001, Cagra.1841s0002, Cagra.1841s0004, Cagra.1843s0002, Cagra.18459s0005, Cagra.1850s0002, Cagra.1850s0008, Cagra.1850s0010, Cagra.1850s0026,
Cagra.1850s0031, Cagra.1850s0032, Cagra.1850s0036, Cagra.1850s0038, Cagra.18574s0002, Cagra.1873s0002, Cagra.1873s0003, Cagra.1873s0004, Cagra.1873s0008, Cagra.1873s0010, Cagra.1876s0001, Cagra.1876s0006, Cagra.1876s0007, Cagra.1876s0009, Cagra.1884s0004, Cagra.1884s0008, Cagra.1884s0016, Cagra.1889s0009, Cagra.1889s0011, Cagra.1889s0014, Cagra.1889s0015, Cagra.1891s0003, Cagra.1891s0007, Cagra.1891s0008, Cagra.1891s0020,
Cagra.1891s0027, Cagra.1891s0030, Cagra.1905s0001, Cagra.1905s0003, Cagra.19062s0001, Cagra.19062s0002, Cagra.19062s0004, Cagra.1912s0007, Cagra.1912s0008, Cagra.1912s0010, Cagra.1914s0008, Cagra.1914s0010, Cagra.1914s0012, Cagra.1914s0013, Cagra.1914s0014, Cagra.1914s0015, Cagra.1914s0017, Cagra.1914s0018, Cagra.1914s0031, Cagra.1914s0035, Cagra.19171s0002, Cagra.19171s0003, Cagra.1917s0001, Cagra.1917s0002, Cagra.1917s0004,
Cagra.1917s0005, Cagra.1917s0008, Cagra.1917s0011, Cagra.1917s0012, Cagra.1917s0019, Cagra.1945s0008, Cagra.1945s0012, Cagra.1945s0015, Cagra.1952s0001, Cagra.1952s0005, Cagra.1952s0009, Cagra.1952s0011, Cagra.1952s0017, Cagra.1952s0019, Cagra.1952s0020, Cagra.1952s0025, Cagra.1953s0001, Cagra.1954s0005, Cagra.1954s0015, Cagra.19572s0002, Cagra.19572s0005, Cagra.19572s0006, Cagra.1957s0010, Cagra.1960s0005, Cagra.1960s0009,
Cagra.1961s0003, Cagra.1961s0005, Cagra.1961s0013, Cagra.1961s0015, Cagra.1961s0019, Cagra.1961s0023, Cagra.1961s0024, Cagra.1961s0030, Cagra.1961s0037, Cagra.1961s0038, Cagra.1961s0041, Cagra.1961s0058, Cagra.1961s0059, Cagra.1961s0066, Cagra.1961s0067, Cagra.1961s0068, Cagra.1961s0069, Cagra.1961s0076, Cagra.1961s0077, Cagra.1961s0080, Cagra.1961s0103, Cagra.1961s0104, Cagra.19628s0001, Cagra.1968s0003, Cagra.1968s0007,
Cagra.1968s0010, Cagra.1968s0015, Cagra.1968s0023, Cagra.1968s0024, Cagra.1968s0038, Cagra.1968s0040, Cagra.1968s0041, Cagra.1968s0046, Cagra.1968s0048, Cagra.1968s0058, Cagra.1968s0078, Cagra.1968s0079, Cagra.1968s0082, Cagra.1968s0091, Cagra.1968s0101, Cagra.1968s0102, Cagra.1968s0104, Cagra.1968s0110, Cagra.1968s0114, Cagra.1968s0115, Cagra.1968s0116, Cagra.1968s0117, Cagra.1968s0120, Cagra.1968s0121, Cagra.1968s0126,
Cagra.1968s0132, Cagra.1968s0140, Cagra.1968s0142, Cagra.1968s0145, Cagra.1968s0146, Cagra.19694s0002, Cagra.19733s0001, Cagra.1981s0002, Cagra.1981s0003, Cagra.1981s0007, Cagra.1981s0008, Cagra.1981s0024, Cagra.1981s0025, Cagra.1981s0037, Cagra.1981s0043, Cagra.1984s0001, Cagra.1984s0002, Cagra.1986s0003, Cagra.1995s0007, Cagra.1995s0013, Cagra.2007s0002, Cagra.2007s0005, Cagra.2007s0007, Cagra.2007s0011, Cagra.2007s0013,
Cagra.2007s0015, Cagra.2007s0016, Cagra.2007s0017, Cagra.2007s0018, Cagra.2007s0025, Cagra.2007s0029, Cagra.2007s0034, Cagra.2007s0035, Cagra.2007s0036, Cagra.2007s0037, Cagra.2007s0039, Cagra.2007s0043, Cagra.2007s0046, Cagra.2007s0053, Cagra.2007s0054, Cagra.2007s0055, Cagra.2007s0056, Cagra.20099s0001, Cagra.20130s0002, Cagra.20132s0009, Cagra.20132s0011, Cagra.20210s0001, Cagra.2021s0006, Cagra.2026s0002, Cagra.2026s0003,
Cagra.2026s0011, Cagra.2026s0012, Cagra.20270s0001, Cagra.2027s0009, Cagra.2044s0001, Cagra.20583s0001, Cagra.2064s0002, Cagra.2064s0007, Cagra.20869s0001, Cagra.20869s0002, Cagra.20869s0006, Cagra.2087s0001, Cagra.2087s0002, Cagra.20893s0002, Cagra.20893s0003, Cagra.2093s0001, Cagra.2093s0004, Cagra.2093s0006, Cagra.2093s0008, Cagra.20943s0006, Cagra.2097s0011, Cagra.2097s0021, Cagra.2097s0026, Cagra.2097s0033, Cagra.2098s0004,
Cagra.2098s0011, Cagra.2098s0012, Cagra.2098s0014, Cagra.2098s0015, Cagra.2098s0017, Cagra.2098s0026, Cagra.2098s0029, Cagra.2098s0034, Cagra.2098s0038, Cagra.2098s0041, Cagra.2098s0048, Cagra.2098s0056, Cagra.2098s0059, Cagra.2098s0061, Cagra.2098s0062, Cagra.2098s0064, Cagra.2098s0075, Cagra.2098s0076, Cagra.2098s0077, Cagra.2098s0078, Cagra.20992s0002, Cagra.20997s0002, Cagra.2104s0001, Cagra.2104s0007, Cagra.2104s0011,
Cagra.2104s0014, Cagra.2104s0015, Cagra.2104s0020, Cagra.2104s0023, Cagra.2104s0025, Cagra.2104s0031, Cagra.21079s0006, Cagra.21079s0008, Cagra.2107s0001, Cagra.2108s0001, Cagra.2108s0002, Cagra.2108s0008, Cagra.2108s0009, Cagra.2108s0010, Cagra.21096s0003, Cagra.2111s0004, Cagra.2117s0005, Cagra.2117s0006, Cagra.2117s0009, Cagra.2117s0010, Cagra.2117s0012, Cagra.2117s0015, Cagra.2117s0023, Cagra.2117s0024, Cagra.2117s0027,
Cagra.2117s0032, Cagra.2117s0033, Cagra.2117s0039, Cagra.2117s0050, Cagra.2117s0051, Cagra.2117s0052, Cagra.2117s0053, Cagra.2117s0064, Cagra.2117s0068, Cagra.2117s0070, Cagra.2117s0072, Cagra.2117s0074, Cagra.21181s0002, Cagra.2129s0011, Cagra.2129s0012, Cagra.21437s0002, Cagra.2145s0001, Cagra.2145s0002, Cagra.2145s0004, Cagra.2151s0002, Cagra.2151s0005, Cagra.2151s0006, Cagra.2151s0008, Cagra.2154s0001, Cagra.21650s0002,
Cagra.21675s0002, Cagra.2171s0003, Cagra.2171s0005, Cagra.2171s0006, Cagra.2171s0009, Cagra.2171s0014, Cagra.2172s0002, Cagra.21735s0002, Cagra.2174s0003, Cagra.2175s0015, Cagra.2175s0016, Cagra.2175s0022, Cagra.2175s0024, Cagra.2175s0026, Cagra.2175s0027, Cagra.2175s0028, Cagra.2175s0029, Cagra.2175s0033, Cagra.2175s0042, Cagra.2178s0002, Cagra.2178s0003, Cagra.2179s0004, Cagra.2179s0005, Cagra.2179s0006, Cagra.2179s0010,
Cagra.2179s0016, Cagra.2179s0027, Cagra.2179s0032, Cagra.2179s0033, Cagra.2179s0036, Cagra.2179s0041, Cagra.2179s0046, Cagra.2179s0047, Cagra.2179s0053, Cagra.2179s0057, Cagra.2179s0059, Cagra.2181s0001, Cagra.2181s0004, Cagra.2181s0011, Cagra.21859s0001, Cagra.2186s0001, Cagra.21883s0005, Cagra.2192s0003, Cagra.2192s0009, Cagra.2192s0012, Cagra.2192s0013, Cagra.21934s0002, Cagra.2194s0001, Cagra.2197s0003, Cagra.2197s0008,
Cagra.2197s0011, Cagra.2197s0012, Cagra.2197s0013, Cagra.2197s0020, Cagra.2197s0027, Cagra.2197s0028, Cagra.2197s0032, Cagra.2197s0037, Cagra.2197s0040, Cagra.2197s0042, Cagra.2197s0044, Cagra.2197s0046, Cagra.21986s0004, Cagra.21986s0005, Cagra.2207s0002, Cagra.2213s0002, Cagra.2213s0003, Cagra.2213s0007, Cagra.22303s0001, Cagra.2230s0001, Cagra.2231s0004, Cagra.2231s0008, Cagra.2231s0009, Cagra.2231s0017, Cagra.2231s0018,
Cagra.2231s0019, Cagra.2231s0024, Cagra.2235s0004, Cagra.2235s0006, Cagra.2235s0007, Cagra.2235s0016, Cagra.2235s0020, Cagra.2235s0021, Cagra.2235s0023, Cagra.2235s0024, Cagra.2235s0026, Cagra.2235s0039, Cagra.2236s0003, Cagra.2236s0004, Cagra.2236s0014, Cagra.2236s0015, Cagra.2236s0016, Cagra.2236s0017, Cagra.2236s0018, Cagra.2236s0022, Cagra.2236s0027, Cagra.2236s0029, Cagra.2236s0033, Cagra.2236s0034, Cagra.2236s0036,
Cagra.2236s0037, Cagra.2236s0040, Cagra.2236s0048, Cagra.2238s0002, Cagra.2238s0003, Cagra.2238s0006, Cagra.2238s0007, Cagra.2238s0008, Cagra.2238s0009, Cagra.2238s0010, Cagra.2238s0016, Cagra.2238s0020, Cagra.2238s0031, Cagra.2238s0034, Cagra.2238s0041, Cagra.2238s0044, Cagra.2238s0047, Cagra.2238s0058, Cagra.2238s0061, Cagra.2238s0062, Cagra.2238s0063, Cagra.2238s0065, Cagra.2238s0076, Cagra.2238s0077, Cagra.2238s0088,
Cagra.2238s0092, Cagra.2238s0109, Cagra.2240s0005, Cagra.2240s0007, Cagra.2240s0021, Cagra.2240s0022, Cagra.2240s0027, Cagra.2240s0028, Cagra.2240s0031, Cagra.2240s0032, Cagra.2240s0038, Cagra.2240s0045, Cagra.2240s0047, Cagra.2243s0001, Cagra.2243s0004, Cagra.2243s0005, Cagra.2243s0006, Cagra.22481s0003, Cagra.2248s0002, Cagra.2248s0007, Cagra.2248s0018, Cagra.2252s0009, Cagra.2252s0013, Cagra.2252s0019, Cagra.2252s0021,
Cagra.2257s0001, Cagra.2261s0006, Cagra.2261s0012, Cagra.2261s0014, Cagra.22660s0001, Cagra.22721s0001, Cagra.22732s0001, Cagra.2275s0001, Cagra.22783s0001, Cagra.2281s0003, Cagra.2281s0004, Cagra.2281s0007, Cagra.2281s0008, Cagra.2281s0018, Cagra.2281s0019, Cagra.2281s0020, Cagra.2281s0026, Cagra.2281s0030, Cagra.2281s0034, Cagra.2281s0035, Cagra.22821s0001, Cagra.22847s0001, Cagra.22881s0001, Cagra.22918s0001, Cagra.22929s0001,
Cagra.2295s0002, Cagra.2300s0001, Cagra.23022s0001, Cagra.23063s0002, Cagra.2306s0006, Cagra.2306s0007, Cagra.2306s0010, Cagra.2306s0011, Cagra.2306s0012, Cagra.2306s0014, Cagra.2306s0017, Cagra.2306s0022, Cagra.2306s0028, Cagra.2306s0029, Cagra.2306s0030, Cagra.2306s0036, Cagra.2310s0001, Cagra.2310s0007, Cagra.2310s0008, Cagra.2310s0016, Cagra.2310s0017, Cagra.2314s0001, Cagra.2314s0002, Cagra.23157s0002, Cagra.2315s0007,
Cagra.2315s0010, Cagra.23257s0001, Cagra.2329s0003, Cagra.2337s0006, Cagra.2346s0003, Cagra.2346s0005, Cagra.2346s0006, Cagra.2346s0010, Cagra.2346s0012, Cagra.2346s0013, Cagra.2346s0014, Cagra.2346s0015, Cagra.2346s0016, Cagra.2346s0018, Cagra.2346s0020, Cagra.23492s0001, Cagra.23502s0004, Cagra.23502s0005, Cagra.2350s0001, Cagra.2350s0007, Cagra.2350s0008, Cagra.2350s0009, Cagra.2350s0013, Cagra.2350s0014, Cagra.2350s0017,
Cagra.2350s0018, Cagra.2350s0023, Cagra.2350s0024, Cagra.2350s0031, Cagra.2350s0032, Cagra.2350s0033, Cagra.2350s0036, Cagra.2350s0039, Cagra.2350s0044, Cagra.2350s0046, Cagra.2350s0048, Cagra.2350s0049, Cagra.2350s0050, Cagra.2350s0053, Cagra.2350s0055, Cagra.2350s0057, Cagra.2350s0059, Cagra.2350s0063, Cagra.2350s0066, Cagra.2350s0067, Cagra.2350s0068, Cagra.2350s0072, Cagra.2350s0073, Cagra.2350s0076, Cagra.2350s0077,
Cagra.2350s0078, Cagra.2350s0085, Cagra.2350s0088, Cagra.2350s0092, Cagra.2350s0097, Cagra.2350s0098, Cagra.2350s0099, Cagra.2350s0100, Cagra.2350s0102, Cagra.2350s0105, Cagra.2350s0106, Cagra.2350s0107, Cagra.2350s0108, Cagra.2350s0109, Cagra.23565s0007, Cagra.23565s0008, Cagra.23565s0009, Cagra.23565s0010, Cagra.23565s0011, Cagra.2356s0002, Cagra.2356s0004, Cagra.2364s0001, Cagra.2369s0002, Cagra.23712s0001, Cagra.2374s0001,
Cagra.2374s0010, Cagra.2374s0011, Cagra.2374s0021, Cagra.2374s0030, Cagra.2374s0033, Cagra.2374s0037, Cagra.2374s0046, Cagra.2374s0050, Cagra.2374s0061, Cagra.2374s0066, Cagra.2374s0068, Cagra.2374s0069, Cagra.2374s0070, Cagra.23799s0001, Cagra.23807s0001, Cagra.2381s0001, Cagra.2381s0002, Cagra.2381s0011, Cagra.2381s0020, Cagra.2383s0006, Cagra.2383s0011, Cagra.2383s0012, Cagra.2387s0002, Cagra.2387s0005, Cagra.23907s0001,
Cagra.23907s0004, Cagra.23907s0005, Cagra.23907s0008, Cagra.23907s0010, Cagra.23907s0015, Cagra.23907s0017, Cagra.23981s0001, Cagra.24049s0003, Cagra.24049s0005, Cagra.24049s0006, Cagra.24049s0007, Cagra.24049s0009, Cagra.2406s0002, Cagra.2407s0003, Cagra.2418s0009, Cagra.2418s0010, Cagra.2418s0020, Cagra.2418s0021, Cagra.2418s0025, Cagra.2418s0026, Cagra.2418s0027, Cagra.2418s0028, Cagra.2418s0034, Cagra.2420s0014, Cagra.2420s0016,
Cagra.2428s0004, Cagra.2428s0008, Cagra.24333s0001, Cagra.24333s0004, Cagra.24333s0005, Cagra.2438s0004, Cagra.2438s0006, Cagra.2438s0007, Cagra.2438s0009, Cagra.2438s0017, Cagra.2438s0032, Cagra.2438s0033, Cagra.2438s0038, Cagra.2438s0039, Cagra.2438s0040, Cagra.2438s0041, Cagra.2438s0043, Cagra.2438s0046, Cagra.24395s0003, Cagra.24395s0004, Cagra.24395s0005, Cagra.2440s0001, Cagra.2440s0006, Cagra.24488s0002, Cagra.2453s0011,
Cagra.2453s0012, Cagra.2453s0013, Cagra.2453s0014, Cagra.24541s0001, Cagra.2455s0001, Cagra.2455s0003, Cagra.2455s0004, Cagra.2455s0005, Cagra.2455s0007, Cagra.2455s0008, Cagra.2455s0009, Cagra.2460s0012, Cagra.2460s0018, Cagra.2460s0020, Cagra.2460s0024, Cagra.2460s0026, Cagra.2460s0028, Cagra.24612s0001, Cagra.2468s0005, Cagra.2471s0002, Cagra.2471s0005, Cagra.2471s0006, Cagra.2471s0009, Cagra.2471s0011, Cagra.2471s0013,
Cagra.2471s0027, Cagra.2471s0036, Cagra.2471s0042, Cagra.2471s0049, Cagra.2471s0052, Cagra.2471s0056, Cagra.24760s0001, Cagra.24786s0001, Cagra.2481s0002, Cagra.2481s0011, Cagra.2481s0017, Cagra.2481s0020, Cagra.24836s0001, Cagra.2489s0002, Cagra.2489s0009, Cagra.2494s0004, Cagra.2495s0002, Cagra.2495s0005, Cagra.2495s0007, Cagra.2495s0009, Cagra.2495s0010, Cagra.2495s0017, Cagra.2495s0020, Cagra.2495s0022, Cagra.2495s0025,
Cagra.2495s0029, Cagra.2495s0030, Cagra.2495s0033, Cagra.24962s0001, Cagra.2506s0003, Cagra.25155s0006, Cagra.2515s0001, Cagra.2515s0002, Cagra.2515s0020, Cagra.2515s0025, Cagra.2515s0026, Cagra.2515s0032, Cagra.2515s0035, Cagra.2515s0037, Cagra.2515s0042, Cagra.2515s0045, Cagra.2515s0050, Cagra.2515s0051, Cagra.2515s0056, Cagra.2515s0057, Cagra.2515s0058, Cagra.2515s0059, Cagra.2515s0061, Cagra.2515s0067, Cagra.2515s0068,
Cagra.2515s0073, Cagra.2516s0016, Cagra.2516s0028, Cagra.25189s0001, Cagra.2519s0002, Cagra.2519s0004, Cagra.2519s0007, Cagra.2519s0009, Cagra.2519s0013, Cagra.2519s0014, Cagra.2519s0016, Cagra.2519s0017, Cagra.2519s0022, Cagra.2519s0025, Cagra.2519s0028, Cagra.2519s0029, Cagra.2519s0040, Cagra.2519s0043, Cagra.2519s0057, Cagra.2527s0005, Cagra.2527s0006, Cagra.25428s0001, Cagra.2542s0005, Cagra.2542s0006, Cagra.2542s0007,
Cagra.25489s0006, Cagra.25489s0008, Cagra.2552s0009, Cagra.2552s0011, Cagra.2552s0013, Cagra.2552s0017, Cagra.2552s0023, Cagra.2564s0004, Cagra.2564s0006, Cagra.2564s0010, Cagra.2564s0016, Cagra.2564s0026, Cagra.2566s0011, Cagra.25689s0001, Cagra.25796s0001, Cagra.2584s0002, Cagra.2584s0008, Cagra.2584s0012, Cagra.25895s0001, Cagra.25917s0001, Cagra.25917s0007, Cagra.25917s0016, Cagra.25977s0001, Cagra.2611s0002, Cagra.2622s0004,
Cagra.2622s0009, Cagra.2622s0017, Cagra.2622s0019, Cagra.2622s0020, Cagra.2622s0021, Cagra.2622s0032, Cagra.2622s0034, Cagra.2622s0035, Cagra.2622s0042, Cagra.2622s0046, Cagra.2623s0002, Cagra.2623s0008, Cagra.2623s0009, Cagra.2625s0006, Cagra.2625s0007, Cagra.2625s0009, Cagra.2625s0016, Cagra.2625s0017, Cagra.26283s0003, Cagra.2629s0002, Cagra.2629s0005, Cagra.2636s0004, Cagra.2636s0012, Cagra.2636s0022, Cagra.2636s0023,
Cagra.2636s0027, Cagra.2636s0028, Cagra.2637s0004, Cagra.2637s0007, Cagra.2637s0014, Cagra.2637s0015, Cagra.2637s0016, Cagra.2637s0019, Cagra.2637s0020, Cagra.2637s0023, Cagra.2641s0002, Cagra.2641s0003, Cagra.2641s0006, Cagra.2641s0013, Cagra.2641s0021, Cagra.26503s0001, Cagra.2653s0001, Cagra.2654s0001, Cagra.2654s0011, Cagra.2660s0002, Cagra.2662s0005, Cagra.2662s0006, Cagra.2662s0007, Cagra.2662s0008, Cagra.2662s0012,
Cagra.26677s0001, Cagra.26706s0001, Cagra.2675s0002, Cagra.2675s0003, Cagra.2675s0004, Cagra.2675s0006, Cagra.26784s0001, Cagra.26809s0001, Cagra.2680s0001, Cagra.2692s0001, Cagra.2692s0002, Cagra.2692s0003, Cagra.2692s0005, Cagra.2692s0006, Cagra.2692s0025, Cagra.2692s0030, Cagra.2694s0001, Cagra.2704s0001, Cagra.27134s0001, Cagra.27205s0001, Cagra.27264s0001, Cagra.27280s0001, Cagra.2733s0001, Cagra.2733s0002, Cagra.2761s0001,
Cagra.2761s0004, Cagra.2767s0001, Cagra.2767s0007, Cagra.2767s0008, Cagra.2767s0010, Cagra.27717s0001, Cagra.2771s0001, Cagra.2771s0003, Cagra.2771s0004, Cagra.2771s0005, Cagra.2771s0012, Cagra.2774s0002, Cagra.2774s0007, Cagra.2774s0010, Cagra.2774s0014, Cagra.2774s0015, Cagra.2776s0003, Cagra.2776s0008, Cagra.2776s0010, Cagra.2776s0013, Cagra.2776s0018, Cagra.2776s0019, Cagra.2776s0022, Cagra.2784s0004, Cagra.27856s0001,
Cagra.27859s0001, Cagra.2793s0003, Cagra.2793s0010, Cagra.2795s0001, Cagra.28200s0001, Cagra.28253s0002, Cagra.2826s0003, Cagra.2826s0005, Cagra.2826s0006, Cagra.2826s0010, Cagra.2826s0013, Cagra.2830s0002, Cagra.2834s0001, Cagra.2836s0001, Cagra.2836s0002, Cagra.2848s0001, Cagra.2848s0003, Cagra.2848s0005, Cagra.2848s0010, Cagra.2848s0011, Cagra.2848s0015, Cagra.2848s0018, Cagra.2848s0021, Cagra.2848s0028, Cagra.2848s0029,
Cagra.2848s0030, Cagra.2848s0031, Cagra.2848s0044, Cagra.2848s0055, Cagra.2848s0056, Cagra.2848s0058, Cagra.2848s0059, Cagra.2848s0065, Cagra.2848s0070, Cagra.2848s0071, Cagra.2848s0074, Cagra.2848s0081, Cagra.2848s0082, Cagra.2848s0083, Cagra.2848s0084, Cagra.2848s0087, Cagra.2848s0090, Cagra.2849s0003, Cagra.2849s0004, Cagra.2849s0006, Cagra.2849s0007, Cagra.2858s0001, Cagra.2858s0007, Cagra.28639s0002, Cagra.2864s0002,
Cagra.2864s0008, Cagra.28728s0001, Cagra.2872s0001, Cagra.2881s0001, Cagra.28859s0001, Cagra.2897s0004, Cagra.2897s0014, Cagra.2897s0018, Cagra.2897s0022, Cagra.2913s0005, Cagra.2913s0006, Cagra.2913s0008, Cagra.2920s0002, Cagra.2920s0007, Cagra.29212s0001, Cagra.2925s0002, Cagra.2925s0003, Cagra.2925s0007, Cagra.2925s0008, Cagra.2925s0009, Cagra.2925s0011, Cagra.2925s0012, Cagra.2925s0013, Cagra.2925s0016, Cagra.2925s0025,
Cagra.2925s0028, Cagra.2925s0029, Cagra.2925s0033, Cagra.2925s0039, Cagra.2925s0041, Cagra.2925s0042, Cagra.2925s0043, Cagra.2925s0044, Cagra.2925s0047, Cagra.2925s0048, Cagra.2935s0005, Cagra.2935s0008, Cagra.2935s0012, Cagra.2935s0017, Cagra.2935s0021, Cagra.2941s0001, Cagra.2954s0005, Cagra.2954s0006, Cagra.2956s0002, Cagra.2956s0003, Cagra.2961s0003, Cagra.2961s0005, Cagra.2961s0006, Cagra.2961s0009, Cagra.2961s0012,
Cagra.2961s0020, Cagra.2961s0025, Cagra.2961s0032, Cagra.2961s0041, Cagra.2961s0042, Cagra.2961s0050, Cagra.29644s0001, Cagra.29689s0001, Cagra.2968s0008, Cagra.2968s0009, Cagra.2968s0010, Cagra.2969s0005, Cagra.2969s0007, Cagra.2969s0011, Cagra.29743s0001, Cagra.2981s0001, Cagra.2991s0002, Cagra.2991s0003, Cagra.2991s0004, Cagra.2991s0009, Cagra.2991s0012, Cagra.2991s0015, Cagra.2991s0016, Cagra.2991s0017, Cagra.2991s0018,
Cagra.2991s0024, Cagra.2991s0025, Cagra.2991s0027, Cagra.2991s0033, Cagra.2991s0037, Cagra.2991s0040, Cagra.2991s0042, Cagra.2991s0043, Cagra.2991s0045, Cagra.2991s0049, Cagra.2991s0051, Cagra.2991s0052, Cagra.2991s0053, Cagra.2991s0059, Cagra.29975s0001, Cagra.2997s0002, Cagra.3001s0002, Cagra.30114s0001, Cagra.30236s0001, Cagra.3025s0006, Cagra.3025s0007, Cagra.3030s0004, Cagra.30399s0001, Cagra.3050s0001, Cagra.3050s0002,
Cagra.3055s0003, Cagra.3055s0004, Cagra.3055s0006, Cagra.3055s0007, Cagra.3055s0008, Cagra.3055s0012, Cagra.3055s0015, Cagra.3060s0003, Cagra.3108s0002, Cagra.3125s0008, Cagra.3125s0011, Cagra.3126s0009, Cagra.3126s0014, Cagra.3126s0019, Cagra.3126s0020, Cagra.3132s0001, Cagra.3132s0002, Cagra.3132s0007, Cagra.3132s0008, Cagra.3132s0016, Cagra.3132s0020, Cagra.3134s0003, Cagra.3134s0004, Cagra.3134s0005, Cagra.3134s0008,
Cagra.3135s0002, Cagra.3136s0001, Cagra.3138s0002, Cagra.3138s0003, Cagra.3138s0007, Cagra.3138s0011, Cagra.3145s0001, Cagra.3145s0008, Cagra.3166s0001, Cagra.3166s0002, Cagra.3166s0007, Cagra.3166s0009, Cagra.3166s0014, Cagra.3166s0018, Cagra.3166s0020, Cagra.3166s0028, Cagra.3166s0034, Cagra.3166s0038, Cagra.3166s0040, Cagra.3166s0044, Cagra.3166s0045, Cagra.3166s0047, Cagra.3166s0049, Cagra.3166s0050, Cagra.3166s0053,
Cagra.3166s0055, Cagra.3166s0074, Cagra.3166s0077, Cagra.3181s0005, Cagra.3181s0010, Cagra.3182s0001, Cagra.3182s0003, Cagra.3217s0001, Cagra.3217s0005, Cagra.3217s0006, Cagra.3217s0007, Cagra.3217s0010, Cagra.3217s0012, Cagra.3217s0018, Cagra.3262s0003, Cagra.3262s0011, Cagra.3262s0014, Cagra.3262s0022, Cagra.3262s0027, Cagra.3262s0028, Cagra.3264s0003, Cagra.3264s0004, Cagra.3264s0005, Cagra.3264s0010, Cagra.3264s0015,
Cagra.3267s0001, Cagra.3271s0001, Cagra.3271s0007, Cagra.3271s0009, Cagra.3285s0003, Cagra.3285s0004, Cagra.3285s0007, Cagra.3285s0014, Cagra.3285s0016, Cagra.3304s0002, Cagra.3304s0003, Cagra.3308s0001, Cagra.3325s0004, Cagra.3325s0009, Cagra.3343s0003, Cagra.3344s0003, Cagra.3346s0005, Cagra.3346s0018, Cagra.3346s0019, Cagra.3346s0023, Cagra.3346s0029, Cagra.3346s0035, Cagra.3356s0002, Cagra.3356s0003, Cagra.3356s0009,
Cagra.3356s0012, Cagra.3356s0013, Cagra.3356s0014, Cagra.3356s0015, Cagra.3356s0016, Cagra.3356s0021, Cagra.3356s0030, Cagra.3356s0031, Cagra.3356s0033, Cagra.3356s0034, Cagra.3356s0035, Cagra.3356s0039, Cagra.3356s0041, Cagra.3356s0048, Cagra.3356s0053, Cagra.3356s0056, Cagra.3356s0057, Cagra.3356s0058, Cagra.3356s0059, Cagra.3356s0061, Cagra.3356s0062, Cagra.3356s0064, Cagra.3356s0065, Cagra.3356s0067, Cagra.3356s0068
